7,8-dihydroneopterin triphosphate biosynthesis in Fuscovulum blasticum DSM 2131

Class: Cofactor biosynthesis. Proteins placed by automatic annotation (unreviewed entries).

Sub-pathway: 7,8-dihydroneopterin triphosphate from GTP
Step 1 of 1: GTP cyclohydrolase I (EC 3.5.4.16). Genes: folE2 (C5F44_16490, A0A2T4J4K2)
  GTP + H2O = 7,8-dihydroneopterin 3'-triphosphate + formate + H(+) [RHEA:17473]
